Organism: Devosia geojensis. Proteins placed by automatic annotation (unreviewed entries).

Sub-pathway: L-homoserine from L-aspartate
Step 1 of 3: aspartate kinase (EC 2.7.2.4). Genes: VE25_17135 (A0A0F5FNZ1)
  L-aspartate + ATP = 4-phospho-L-aspartate + ADP [RHEA:23776]
Step 2 of 3: aspartate-semialdehyde dehydrogenase (EC 1.2.1.11). Genes: asd (VE25_20470, A0A0F5FE43)
  L-aspartate 4-semialdehyde + phosphate + NADP(+) = 4-phospho-L-aspartate + NADPH + H(+) [RHEA:24284]

Sub-pathway: O-succinyl-L-homoserine from L-homoserine
Step 1 of 1: homoserine O-succinyltransferase (EC 2.3.1.46). Genes: metAS (VE25_17665, A0A0F5FP04)
  L-homoserine + succinyl-CoA = O-succinyl-L-homoserine + CoA [RHEA:22008]

Sub-pathway: L-homocysteine from O-succinyl-L-homoserine
Step 1 of 1. Genes: metZ (VE25_05995, A0A0F5FWY4)
  O-succinyl-L-homoserine + hydrogen sulfide = L-homocysteine + succinate [RHEA:27826]

Sub-pathway: L-methionine from L-homocysteine (MetE route)
Step 1 of 1: 5-methyltetrahydropteroyltriglutamate--homocysteine S-methyltransferase (EC 2.1.1.14). Genes: metE (VE25_01230, A0A0F5FYE6)
  5-methyltetrahydropteroyltri-L-glutamate + L-homocysteine = tetrahydropteroyltri-L-glutamate + L-methionine [RHEA:21196]

Sub-pathway: L-methionine from L-homocysteine (MetH route)
Step 1 of 1: methionine synthase (EC 2.1.1.13). Genes: VE25_18625 (A0A0F5FI68)
  (6S)-5-methyl-5,6,7,8-tetrahydrofolate + L-homocysteine = (6S)-5,6,7,8-tetrahydrofolate + L-methionine [RHEA:11172]

Not placed at a step:
Other members. Genes: VE25_12290 (A0A0F5FTT2)

Pathway: L-methionine biosynthesis via de novo pathway (amino-acid biosynthesis) in Devosia geojensis.
